Organism: Rhizopogon vesiculosus. Proteins placed by automatic annotation (unreviewed entries).

Other members. Genes: AZE42_01236 (A0A1J8Q7E3)

Pathway: purine nucleoside salvage (purine metabolism) in Rhizopogon vesiculosus.
